A KEGG organism pathway
Organism: Muntiacus reevesi (Reeves' muntjac) (Eukaryotes > Animals > Mammals > Artiodactyla)
Projected from a reference pathway through KEGG orthologs, so not all of it need apply to this organism.

[Interactions and regulation (reference wiring, genes placed by orthology)]
- TGFB1/TGFB2/TGFB3 activates TGFBR1/TGFBR2.
- TGFBR1/TGFBR2 activates SMAD3.
- ADP activates STK11.
- STK11 activates PRKAA1 group (PRKAA1, PRKAA2, PRKAB1, PRKAB2, PRKAG3, PRKAG1, PRKAG2) and FOXO1 group (FOXO1, FOXO3, FOXO4, FOXO6) by phosphorylation.
- PRKAA1 group activates FOXO1 group by phosphorylation.
- AMP activates STK11.
- SMAD4 activates SMAD3.
- MAPK10/MAPK9/MAPK8 activates FOXO1 group by phosphorylation.
- STK4 activates FOXO1 group by phosphorylation.
- NLK inhibits FOXO1 group by phosphorylation.
- IGF1 activates IGF1R.
- IGF1R activates IRS1 group (IRS1, IRS2, IRS4, 136158593 [IRS3]).
- IRS1 group activates PIK3CD group (PIK3CD, PIK3CB, PIK3CA, PIK3R1, PIK3R3, PIK3R2).
- PIK3CD group activates Phosphatidylinositol-3,4,5-trisphosphate.
- Phosphatidylinositol-3,4,5-trisphosphate activates PDPK1.
- PDPK1 activates CHUK/IKBKB, AKT1/AKT2/AKT3 and SGK1/SGK2/SGK3 by phosphorylation.
- SGK1/SGK2/SGK3 inhibits FOXO1 group by phosphorylation.
- AKT1/AKT2/AKT3 activates CHUK/IKBKB by phosphorylation.
- AKT1/AKT2/AKT3 inhibits FOXO1 group by phosphorylation.
- CHUK/IKBKB inhibits FOXO1 group by phosphorylation.
- INS activates INSR.
- INSR activates IRS1 group.
- SETD7 inhibits FOXO1 group by methylation.
- L-Glutamate activates GRM1.
- GRM1 binds HOMER2/HOMER3/HOMER1 and AGAP2.
- HOMER2/HOMER3/HOMER1 indirectly activates PIK3CD group.
- AGAP2 indirectly activates PIK3CD group.
- IL6 indirectly activates STAT3.
- STAT3 activates FOXO1 group.
- IL10 indirectly activates STAT3.
- CSNK1E activates FOXO1 group by phosphorylation.
- MAPK13 group (MAPK13, MAPK14, MAPK11, MAPK12) activates FOXO1 group by phosphorylation.
- CDK2 inhibits FOXO1 group by phosphorylation.
- PRMT1 activates FOXO1 group by methylation.
- USP7 inhibits FOXO1 group.
- FOXO1 group induces expression of CCNB1/CCNB2/CCNB3, CCND1/CCND2, CCNG2, CDKN2B, CDKN2D, CDKN1A, CDKN1B, RBL2, PLK1 group (PLK1, PLK2, PLK3, PLK4), GADD45A/GADD45B/GADD45G, FASLG, BCL2L11, TNFSF10, BCL6, BNIP3, ATG12, GABARAP/GABARAPL2/GABARAPL1, CAT, SOD2, ATM, PCK1/PCK2, G6PC1/G6PC3/G6PC2, IL7R, KLF2, S1PR1/S1PR4, RAG1/RAG2, FBXO32/FBXO25 and DEPP1.
- EGF activates EGFR.
- EGFR activates GRB2.
- GRB2 activates SOS1/SOS2.
- SOS1/SOS2 activates HRAS/KRAS/NRAS.
- HRAS/KRAS/NRAS activates BRAF/RAF1/ARAF.
- BRAF/RAF1/ARAF activates MAP2K1/MAP2K2 by phosphorylation.
- MAP2K1/MAP2K2 activates MAPK1/MAPK3 by phosphorylation.
- MAPK1/MAPK3 inhibits FOXO1 group by phosphorylation.

[Genes]
- PIK3CD (136168397): phosphatidylinositol-4,5-bisphosphate 3-kinase catalytic subunit alpha/beta/delta [K00922; EC 2.7.1.153]
- PIK3CB (136173277): phosphatidylinositol-4,5-bisphosphate 3-kinase catalytic subunit alpha/beta/delta [K00922; EC 2.7.1.153]
- PIK3CA (136173768): phosphatidylinositol-4,5-bisphosphate 3-kinase catalytic subunit alpha/beta/delta [K00922; EC 2.7.1.153]
- G6PC1 (136149185): glucose-6-phosphatase [K01084; EC 3.1.3.9]
- G6PC3 (136149243): glucose-6-phosphatase [K01084; EC 3.1.3.9]
- G6PC2 (136164236): glucose-6-phosphatase [K01084; EC 3.1.3.9]
- PCK1 (136159467): phosphoenolpyruvate carboxykinase (GTP) [K01596; EC 4.1.1.32]
- PCK2 (136171770): phosphoenolpyruvate carboxykinase (GTP) [K01596; EC 4.1.1.32]
- CDK2 (136167359): cyclin-dependent kinase 2 [K02206; EC 2.7.11.22]
- PIK3R1 (136146704): phosphoinositide-3-kinase regulatory subunit alpha/beta/delta [K02649]
- PIK3R3 (136152603): phosphoinositide-3-kinase regulatory subunit alpha/beta/delta [K02649]
- PIK3R2 (136155561): phosphoinositide-3-kinase regulatory subunit alpha/beta/delta [K02649]
- HRAS (136168910): (RefSeq) GTPase HRas isoform X1 [K02833]
- SOS1 (136164449): son of sevenless [K03099]
- SOS2 (136171844): son of sevenless [K03099]
- CAT (136174088): catalase [K03781; EC 1.11.1.6]
- SKP2 (136146368): F-box and leucine-rich repeat protein 1 (S-phase kinase-associated protein 2) [K03875]
- S1PR1 (136148360): sphingosine 1-phosphate receptor 1 [K04288]
- S1PR4 (136166950): sphingosine 1-phosphate receptor 4 [K04293]
- EGF (136147868): epidermal growth factor [K04357]
- EGFR (136166522): (RefSeq) epidermal growth factor receptor [K04361; EC 2.7.10.1]
- GRB2 (136149081): growth factor receptor-bound protein 2 [K04364]
- BRAF (136170752): B-Raf proto-oncogene serine/threonine-protein kinase [K04365; EC 2.7.11.1]
- RAF1 (136166927): RAF proto-oncogene serine/threonine-protein kinase [K04366; EC 2.7.11.1]
- MAP2K1 (136172493): mitogen-activated protein kinase kinase 1 [K04368; EC 2.7.12.2]
- MAP2K2 (136155856): mitogen-activated protein kinase kinase 2 [K04369; EC 2.7.12.2]
- MAPK1 (136145840): (RefSeq) mitogen-activated protein kinase 1 isoform X1 [K04371; EC 2.7.11.24]
- MAPK3 (136160648): (RefSeq) mitogen-activated protein kinase 3 [K04371; EC 2.7.11.24]
- TGFBR2 (136166538): TGF-beta receptor type-2 [K04388; EC 2.7.11.30]
- FASLG (136169029): (RefSeq) tumor necrosis factor ligand superfamily member 6 [K04389]
- GADD45A (136163795): growth arrest and DNA-damage-inducible protein [K04402]
- GADD45B (136166980): growth arrest and DNA-damage-inducible protein [K04402]
- GADD45G (136176806): growth arrest and DNA-damage-inducible protein [K04402]
- STK4 (136159630): serine/threonine kinase 4 [K04411]
- MAPK10 (136152807): mitogen-activated protein kinase 8/9/10 (c-Jun N-terminal kinase) [K04440; EC 2.7.11.24]
- MAPK9 (136155485): mitogen-activated protein kinase 8/9/10 (c-Jun N-terminal kinase) [K04440; EC 2.7.11.24]
- MAPK8 (136159918): mitogen-activated protein kinase 8/9/10 (c-Jun N-terminal kinase) [K04440; EC 2.7.11.24]
- MAPK13 (136151288): p38 MAP kinase [K04441; EC 2.7.11.24]
- MAPK14 (136151773): p38 MAP kinase [K04441; EC 2.7.11.24]
- MAPK11 (136160594): p38 MAP kinase [K04441; EC 2.7.11.24]
- MAPK12 (136175484): p38 MAP kinase [K04441; EC 2.7.11.24]
- AKT1 (136147120): RAC serine/threonine-protein kinase [K04456; EC 2.7.11.1]
- AKT2 (136161334): RAC serine/threonine-protein kinase [K04456; EC 2.7.11.1]
- AKT3 (136168320): RAC serine/threonine-protein kinase [K04456; EC 2.7.11.1]
- CHUK (136160045): inhibitor of nuclear factor kappa-B kinase subunit alpha [K04467; EC 2.7.11.10]
- NLK (136149112): nemo like kinase [K04468; EC 2.7.11.24]
- CREBBP (136160489): E1A/CREB-binding protein [K04498; EC 2.3.1.48]
- EP300 (136174402): E1A/CREB-binding protein [K04498; EC 2.3.1.48]
- SMAD4 (136166473): mothers against decapentaplegic homolog 4 [K04501]
- CCND1 (136169829): G1/S-specific cyclin-D1 [K04503]
- INS (136169852): insulin [K04526]
- INSR (136155765): insulin receptor [K04527; EC 2.7.10.1]
- SOD2 (136165098): superoxide dismutase, Fe-Mn family [K04564; EC 1.15.1.1]
- GRM1 (136163320): metabotropic glutamate receptor 1 [K04603]
- TGFBR1 (136148701): TGF-beta receptor type-1 [K04674; EC 2.7.11.30]
- CDKN2B (136148670): cyclin-dependent kinase inhibitor 2B [K04685]
- STAT3 (136150036): signal transducer and activator of transcription 3 [K04692]
- TNFSF10 (136173600): (RefSeq) tumor necrosis factor ligand superfamily member 10 [K04721]
- ATM (136174153): serine-protein kinase ATM [K04728; EC 2.7.11.1]
- IL7R (136146466): interleukin 7 receptor [K05072]
- IGF1R (136147032): insulin-like growth factor 1 receptor [K05087; EC 2.7.10.1]
- IL6 (136171080): interleukin 6 [K05405]
- IL10 (136168954): interleukin 10 [K05443]
- IGF1 (136169809): insulin-like growth factor 1 [K05459]
- CCNB1 (136146626): G2/mitotic-specific cyclin-B1 [K05868]
- PDPK1 (136160449): 3-phosphoinositide dependent protein kinase-1 [K06276; EC 2.7.11.1]
- CDKN2D (136166462): cyclin-dependent kinase inhibitor 2D [K06623]
- CDKN1B (136171980): cyclin-dependent kinase inhibitor 1B [K06624]
- CDKN1A (136151340): cyclin-dependent kinase inhibitor 1A [K06625]
- PLK1 (136160610): polo-like kinase 1 [K06631; EC 2.7.11.21]
- MDM2 (136167228): E3 ubiquitin-protein ligase Mdm2 [K06643; EC 2.3.2.27]
- IRS2 (136144194): insulin receptor substrate 2 [K07187]
- SLC2A4 (136149491): MFS transporter, SP family, solute carrier family 2 (facilitated glucose transporter), member 4 [K07191]
- PRKAA1 (136146518): 5'-AMP-activated protein kinase, catalytic alpha subunit [K07198; EC 2.7.11.31]
- PRKAA2 (136151160): 5'-AMP-activated protein kinase, catalytic alpha subunit [K07198; EC 2.7.11.31]
- PRKAB1 (136145880): 5'-AMP-activated protein kinase, regulatory beta subunit [K07199]
- PRKAB2 (136146712): 5'-AMP-activated protein kinase, regulatory beta subunit [K07199]
- PRKAG3 (136163214): 5'-AMP-activated protein kinase, regulatory gamma subunit [K07200]
- PRKAG1 (136167168): 5'-AMP-activated protein kinase, regulatory gamma subunit [K07200]
- PRKAG2 (136170900): 5'-AMP-activated protein kinase, regulatory gamma subunit [K07200]
- FOXO1 (136144234): forkhead box protein O1 [K07201]
- IKBKB (136176458): inhibitor of nuclear factor kappa-B kinase subunit beta [K07209; EC 2.7.11.10]
- STK11 (136156075): serine/threonine-protein kinase 11 [K07298; EC 2.7.11.1]
- KRAS (136171512): GTPase KRas [K07827]
- NRAS (136147215): (RefSeq) GTPase NRas [K07828]
- ATG12 (136172678): ubiquitin-like protein ATG12 [K08336]
- GABARAP (136150309): GABA(A) receptor-associated protein [K08341]
- GABARAPL2 (136160859): GABA(A) receptor-associated protein [K08341]
- GABARAPL1 (136172196): GABA(A) receptor-associated protein [K08341]
- ARAF (136153244): A-Raf proto-oncogene serine/threonine-protein kinase [K08845; EC 2.7.11.1]
- PLK2 (136146600): polo-like kinase 2 [K08861; EC 2.7.11.21]
- PLK3 (136164472): polo-like kinase 3 [K08862; EC 2.7.11.21]
- PLK4 (136146054): polo-like kinase 4 [K08863; EC 2.7.11.21]
- CSNK1E (136173998): casein kinase 1, epsilon [K08960; EC 2.7.11.1]
- FOXG1 (136147095): forkhead box protein G [K09385]
- FOXO3 (136150901): forkhead box protein O3 [K09408]
- CCNG2 (136152915): cyclin G2 [K10146]
- CCND2 (136173183): G1/S-specific cyclin-D2 [K10151]
- FBXO32 (136145195): F-box protein 25/32 [K10305]
- FBXO25 (136173392): F-box protein 25/32 [K10305]
- RAG1 (136175994): V(D)J recombination-activating protein 1 [K10628; EC 2.3.2.27]
- RAG2 (136174068): recombination-activating protein 2 [K10988]
- SIRT1 (136159802): NAD-dependent protein deacetylase sirtuin 1 [K11411; EC 2.3.1.286]
- SETD7 (136146052): [histone H3]-lysine4 N-methyltransferase [K11431; EC 2.1.1.364]
- PRMT1 (136161548): type I protein arginine methyltransferase [K11434; EC 2.1.1.319]
- USP7 (136160523): ubiquitin carboxyl-terminal hydrolase 7 [K11838; EC 3.4.19.12]
- FOXO4 (136154002): forkhead box protein O4 [K12358]
- SGK1 (136165219): serum/glucocorticoid-regulated kinase 1 [K13302; EC 2.7.11.1]
- SGK2 (136159610): serum/glucocorticoid-regulated kinase 2 [K13303; EC 2.7.11.1]
- SGK3 (136144855): serum/glucocorticoid-regulated kinase 3 [K13304; EC 2.7.11.1]
- TGFB1 (136161363): transforming growth factor beta-1 [K13375]
- TGFB2 (136169988): transforming growth factor beta-2 [K13376]
- TGFB3 (136171685): transforming growth factor beta-3 [K13377]
- HOMER2 (136146925): homer [K15010]
- HOMER3 (136155544): homer [K15010]
- HOMER1 (136171622): homer [K15010]
- BNIP3 (136160218): BCL2/adenovirus E1B 19 kDa protein-interacting protein 3 [K15464]
- BCL6 (136173385): B-cell lymphoma 6 protein [K15618]
- IRS1 (136164866): insulin receptor substrate 1 [K16172]
- RBL2 (136160979): retinoblastoma-like protein 2 [K16332]
- BCL2L11 (136164615): Bcl-2-like protein 11 [K16341]
- 136158593: insulin receptor substrate 3 [K17445]
- IRS4 (136153511): insulin receptor substrate 4 [K17446]
- KLF2 (136155607): krueppel-like factor 2 [K17845]
- FOXO6 (136153352): forkhead box protein O6 [K17847]
- AGAP2 (136167585): Arf-GAP with GTPase, ANK repeat and PH domain-containing protein 2 [K17848]
- CCNB2 (136171800): G2/mitotic-specific cyclin-B2 [K21770]
- CCNB3 (136153419): G2/mitotic-specific cyclin-B3 [K21771]
- SMAD3 (136171434): mothers against decapentaplegic homolog 3 [K23605]
- DEPP1 (136159934): protein DEPP1 [K27679]

The pathway described above: FoxO signaling pathway - Muntiacus reevesi (Reeves' muntjac)
KEGG pathway mree04068
Class: Environmental Information Processing > Signal transduction

The forkhead box O (FOXO) family of transcription factors regulates the expression of genes in cellular physiological events including apoptosis, cell-cycle control, glucose metabolism, oxidative stress resistance, and longevity. A central regulatory mechanism of FOXO proteins is phosphorylation by the serine-threonine kinase Akt/protein kinase B (Akt/PKB), downstream of phosphatidylinositol 3-kinase (PI3K), in response to insulin or several growth factors. Phosphorylation at three conserved residues results in the export of FOXO proteins from the nucleus to the cytoplasm, thereby decreasing expression of FOXO target genes. In contrast, the stress-activated c-Jun N-terminal kinase (JNK) and the energy sensing AMP-activated protein kinase (AMPK), upon oxidative and nutrient stress stimuli phosphorylate and activate FoxOs. Aside from PKB, JNK and AMPK, FOXOs are regulated by multiple players through several post-translational modifications, including phosphorylation, but also acetylation, methylation and ubiquitylation.
